Organism: Marchantia polymorpha
Source: MapMan bin assignment (PLAZA 5.0)

Genes assigned to this bin (1):
- Mapoly0014s0115

MapMan bin: RNA biosynthesis > RNA polymerase II-dependent transcription > transcription co-activation > TFIId complex > component TAF2
Identifier: 15.3.4.2.3
Parent bin: RNA biosynthesis > RNA polymerase II-dependent transcription > transcription co-activation > TFIId complex
